L-phenylalanine biosynthesis in Thetidibacter halocola

Class: Amino-acid biosynthesis. Proteins placed by automatic annotation (unreviewed entries).

Sub-pathway: phenylpyruvate from prephenate
Step 1 of 1: prephenate dehydratase (EC 4.2.1.51). Genes: KB874_14520 (A0A8J7WH91)
  prephenate + H(+) = 3-phenylpyruvate + CO2 + H2O [RHEA:21648]
